L-threonine degradation via oxydo-reductase pathway in Chryseobacterium panacisoli

Class: Amino-acid degradation. Proteins placed by automatic annotation (unreviewed entries).

Sub-pathway: glycine from L-threonine
Step 2 of 2: glycine C-acetyltransferase (EC 2.3.1.29). Genes: kbl (FW781_14370, A0A5D8ZK72)
  glycine + acetyl-CoA = (2S)-2-amino-3-oxobutanoate + CoA [RHEA:20736]
